A KEGG organism pathway
Organism: Cebus imitator (Panamanian white-faced capuchin) (Eukaryotes > Animals > Mammals > Primates)
Derived from the reference map by orthology, which does not show that the pathway is active here.

Interactions and regulation (reference wiring, genes placed by orthology):
DLL3/DLL1/DLL4 activates NOTCH3.
NOTCH3 activates the complex of MAML2/MAML1/108308338 [MAML] + RBPJ/RBPJL and the complex of NFKB1 + RELA.
The complex of NFKB1 + RELA induces expression of IFNG.
The complex of MAML2/MAML1/108308338 [MAML] + RBPJ/RBPJL induces expression of TBX21.
IFNG activates IFNGR1/IFNGR2.
IFNGR1/IFNGR2 activates STAT1.
IFNGR1/IFNGR2 binds JAK1/JAK2.
STAT1 induces expression of TBX21, IFNG and IL12RB1/IL12RB2.
IL12A/IL12B activates IL12RB1/IL12RB2.
IL12RB1/IL12RB2 activates STAT4.
IL12RB1/IL12RB2 binds JAK2 and TYK2.
STAT4 induces expression of TBX21, IFNG and IL12RB1/IL12RB2.
CD4 binds LCK.
LCK activates 108301032 [ZAP70].
108301032 [ZAP70] activates LAT.
LAT activates PLCG1.
PLCG1 activates D-myo-Inositol 1,4,5-trisphosphate and Diacylglycerol.
Diacylglycerol activates PRKCQ.
PRKCQ indirectly activates CHUK/IKBKB/IKBKG.
CHUK/IKBKB/IKBKG phosphorylates NFKBIB/NFKBIA/NFKBIE.
Calcium cation activates PPP3CA group (PPP3CA, PPP3CB, PPP3CC, PPP3R1, PPP3R2).
PPP3CA group activates NFATC2/NFATC1/NFATC3 by dephosphorylation.
NFATC2/NFATC1/NFATC3 induces expression of TBX21, IFNG, IL12RB1/IL12RB2, GATA3, IL2RA, IL4R, IL4, IL2, IL5 and IL13.
108299883 [MHC2] group (108299883 [MHC2], 108300065 [MHC2], 108300066 [MHC2], 108300070 [MHC2], 108300073 [MHC2], 108300075 [MHC2], 108300083 [MHC2], 108300084 [MHC2], 108300085 [MHC2], 108300086 [MHC2], 108300087 [MHC2], 108300090 [MHC2], 108300091 [MHC2], 108300093 [MHC2], 119470189 [MHC2]) activates the complex of 108291083 [TRBV]/108291134 [TRBV]/108291137 [TRBV] + CD247.
The complex of 108291083 [TRBV]/108291134 [TRBV]/108291137 [TRBV] + CD247 binds 108301032 [ZAP70].
MAPK1/MAPK3 activates FOS by phosphorylation.
FOS induces expression of TBX21, IFNG, IL12RB1/IL12RB2, GATA3, IL2RA, IL4R, IL4, IL2, IL5 and IL13.
NFKB1/RELA dissociates from NFKBIB/NFKBIA/NFKBIE.
NFKB1/RELA induces expression of TBX21, IFNG, IL12RB1/IL12RB2, GATA3, IL2RA, IL4R, IL4, IL2, IL5 and IL13.
IL2 activates IL2RA/IL2RB/IL2RG.
IL2RA/IL2RB/IL2RG activates STAT5A/108289827 [STAT5B].
IL2RA/IL2RB/IL2RG binds JAK1/JAK3.
STAT5A/108289827 [STAT5B] induces expression of GATA3, IL2RA, IL4R, IL4 and IL2.
MAPK11 group (MAPK11, MAPK12, MAPK13, MAPK14) activates JUN by phosphorylation.
JUN induces expression of TBX21, IFNG, IL12RB1/IL12RB2, GATA3, IL2RA, IL4R, IL4, IL2, IL5 and IL13.
MAPK8/MAPK9/MAPK10 activates JUN by phosphorylation.
IL4 activates IL4R.
IL4R activates STAT6.
IL4R binds JAK1/JAK3.
STAT6 induces expression of GATA3, IL2RA, IL4R, IL4 and IL2.
GATA3 induces expression of GATA3, IL2RA, IL4R, IL4, IL2, IL5, IL13 and MAF.
GATA3 inhibits TBX21.
GATA3 represses expression of IL12RB1/IL12RB2.
TBX21 induces expression of IFNG and IL12RB1/IL12RB2.
TBX21 represses expression of GATA3 and IL4.
TBX21 binds RUNX3.
JAG1/JAG2 activates NOTCH1/108299168 [NOTCH2].
NOTCH1/108299168 [NOTCH2] activates the complex of MAML2/MAML1/108308338 [MAML] + RBPJ/RBPJL.
The complex of MAML2/MAML1/108308338 [MAML] + RBPJ/RBPJL induces expression of GATA3 and IL4.
MAF induces expression of IL2RA, IL4R and IL4.

Genes:
PLCG1 (108291487): 1-phosphatidylinositol 4,5-bisphosphate phosphodiesterase gamma-1 [K01116; EC 3.1.4.11]
NFKB1 (108289254): nuclear factor NF-kappa-B p105 subunit isoform X1 [K02580]
NFKBIB (108287871): NF-kappa-B inhibitor beta isoform X4 [K02581]
NOTCH1 (108287313): neurogenic locus notch homolog protein 1 [K02599]
PPP3CA (108291170): serine/threonine-protein phosphatase 2B catalytic subunit alpha isoform isoform X1 [K04348; EC 3.1.3.16]
PPP3CB (108296938): serine/threonine-protein phosphatase 2B catalytic subunit beta isoform isoform X1 [K04348; EC 3.1.3.16]
PPP3CC (108318563): serine/threonine-protein phosphatase 2B catalytic subunit gamma isoform isoform X1 [K04348; EC 3.1.3.16]
MAPK1 (108296197): mitogen-activated protein kinase 1 [K04371; EC 2.7.11.24]
MAPK3 (108296669): mitogen-activated protein kinase 3 [K04371; EC 2.7.11.24]
FOS (108304440): proto-oncogene c-Fos [K04379]
MAPK8 (108286678): mitogen-activated protein kinase 8 isoform X1 [K04440; EC 2.7.11.24]
MAPK9 (108295228): mitogen-activated protein kinase 9 isoform X2 [K04440; EC 2.7.11.24]
MAPK10 (108315696): mitogen-activated protein kinase 10 isoform X1 [K04440; EC 2.7.11.24]
MAPK11 (108286818): mitogen-activated protein kinase 11 isoform X1 [K04441; EC 2.7.11.24]
MAPK12 (108286819): mitogen-activated protein kinase 12 isoform X1 [K04441; EC 2.7.11.24]
MAPK13 (108300002): mitogen-activated protein kinase 13 [K04441; EC 2.7.11.24]
MAPK14 (108300003): mitogen-activated protein kinase 14 isoform X1 [K04441; EC 2.7.11.24]
NFATC1 (108286599): nuclear factor of activated T-cells, cytoplasmic 1 isoform X1 [K04446]
JAK2 (108281443): tyrosine-protein kinase JAK2 isoform X1 [K04447; EC 2.7.10.2]
JUN (108314896): transcription factor AP-1 [K04448]
CHUK (108306378): inhibitor of nuclear factor kappa-B kinase subunit alpha [K04467; EC 2.7.11.10]
IFNG (108291791): interferon gamma [K04687]
NFKBIA (108306065): NF-kappa-B inhibitor alpha [K04734]
RELA (108310400): transcription factor p65 isoform X2 [K04735]
IL12RB1 (108284619): interleukin-12 receptor subunit beta-1 [K05063]
IL12RB2 (108307107): interleukin-12 receptor subunit beta-2 isoform X1 [K05064]
IL2RA (108292344): interleukin-2 receptor subunit alpha [K05068]
IL2RB (108289466): interleukin-2 receptor subunit beta isoform X2 [K05069]
IL2RG (108294787): cytokine receptor common subunit gamma isoform X2 [K05070]
IL4R (108308561): interleukin-4 receptor subunit alpha isoform X2 [K05071]
IFNGR1 (108305706): interferon gamma receptor 1 isoform X1 [K05132]
IFNGR2 (108302512): interferon gamma receptor 2 isoform X1 [K05133]
IL12A (108284144): interleukin-12 subunit alpha [K05406]
IL12B (108285116): interleukin-12 subunit beta [K05425]
IL5 (108307172): interleukin-5 isoform X2 [K05428]
IL2 (108297648): interleukin-2 [K05429]
IL4 (108307166): interleukin-4 isoform X1 [K05430]
IL13 (108307167): interleukin-13 isoform X1 [K05435]
LCK (108303945): tyrosine-protein kinase Lck isoform X1 [K05856; EC 2.7.10.2]
NFKBIE (108317156): NF-kappa-B inhibitor epsilon [K05872]
DLL3 (108285717): delta [K06051]
DLL1 (108295245): delta [K06051]
DLL4 (108306169): delta [K06051]
JAG1 (108300950): protein jagged-1 isoform X1 [K06052]
RBPJ (108286958): recombining binding protein suppressor of hairless isoform X1 [K06053]
RBPJL (108313014): recombining binding protein suppressor of hairless-like protein [K06053]
MAML2 (108287117): mastermind-like protein 2 [K06061]
MAML1 (108295212): mastermind-like protein 1 [K06061]
108308338: mastermind-like protein 3 [K06061]
PPP3R1 (108299682): calcineurin subunit B type 1 isoform X1 [K06268]
PPP3R2 (108303844): calcineurin subunit B type 2 [K06268]
CD3D (108300597): T-cell surface glycoprotein CD3 delta chain isoform X1 [K06450]
CD3E (108300594): T-cell surface glycoprotein CD3 epsilon chain [K06451]
CD3G (108300596): T-cell surface glycoprotein CD3 gamma chain [K06452]
CD247 (108308316): T-cell surface glycoprotein CD3 zeta chain isoform X1 [K06453]
CD4 (108295007): T-cell surface glycoprotein CD4 [K06454]
108299883: LOW QUALITY PROTEIN: HLA class II histocompatibility antigen, DQ beta 2 chain-like [K06752]
108300065: HLA class II histocompatibility antigen, DP beta 1 chain isoform X1 [K06752]
108300066: HLA class II histocompatibility antigen, DP alpha 1 chain [K06752]
108300070: HLA class II histocompatibility antigen, DO alpha chain [K06752]
108300073: HLA class II histocompatibility antigen, DM alpha chain [K06752]
108300075: HLA class II histocompatibility antigen, DM beta chain [K06752]
108300083: HLA class II histocompatibility antigen, DQ beta 1 chain isoform X1 [K06752]
108300084: HLA class II histocompatibility antigen, DQ beta 1 chain-like isoform X1 [K06752]
108300085: HLA class II histocompatibility antigen, DQ alpha 2 chain [K06752]
108300086: HLA class II histocompatibility antigen, DQ alpha 1 chain [K06752]
108300087: HLA class II histocompatibility antigen, DQ alpha 2 chain-like [K06752]
108300090: HLA class II histocompatibility antigen, DR beta 3 chain isoform X1 [K06752]
108300091: HLA class II histocompatibility antigen, DRB1 beta chain [K06752]
108300093: HLA class II histocompatibility antigen, DR alpha chain [K06752]
119470189: HLA class II histocompatibility antigen, DO beta chain isoform X1 [K06752]
IKBKB (108316185): inhibitor of nuclear factor kappa-B kinase subunit beta isoform X1 [K07209; EC 2.7.11.10]
IKBKG (108298093): NF-kappa-B essential modulator isoform X1 [K07210]
108301032: tyrosine-protein kinase ZAP-70 isoform X1 [K07360; EC 2.7.10.2]
LAT (108302216): linker for activation of T-cells family member 1 isoform X1 [K07362]
MAF (108313473): transcription factor Maf isoform X1 [K09035]
RUNX3 (108308679): runt-related transcription factor 3 [K09279]
TBX21 (108281493): T-box protein 21 [K10166]
108291083: T-cell receptor beta chain V region [K10785]
108291134: T-cell receptor beta chain V region [K10785]
108291137: T-cell receptor beta chain V region [K10785]
JAK1 (108313230): tyrosine-protein kinase JAK1 [K11217; EC 2.7.10.2]
JAK3 (108284528): tyrosine-protein kinase JAK3 isoform X1 [K11218; EC 2.7.10.2]
TYK2 (108283688): non-receptor tyrosine-protein kinase TYK2 [K11219; EC 2.7.10.2]
STAT1 (108284049): signal transducer and activator of transcription 1-alpha/beta [K11220]
STAT4 (108284047): signal transducer and activator of transcription 4 isoform X1 [K11222]
STAT5A (108289825): signal transducer and activator of transcription 5A [K11223]
108289827: signal transducer and activator of transcription 5B isoform X1 [K11224]
STAT6 (108309713): signal transducer and activator of transcription 6 [K11225]
NFATC2 (108281338): nuclear factor of activated T-cells, cytoplasmic 2 isoform X1 [K17332]
NFATC3 (108311834): nuclear factor of activated T-cells, cytoplasmic 3 isoform X1 [K17333]
GATA3 (108298415): GATA-binding protein 3 [K17895]
PRKCQ (108292349): protein kinase C theta type isoform X1 [K18052; EC 2.7.11.13]
108299168: neurogenic locus notch homolog protein 2-like [K20994]
NOTCH3 (108296607): neurogenic locus notch homolog protein 3 isoform X1 [K20995]
JAG2 (108287201): jagged-2 [K21635]

Name of this pathway: Th1 and Th2 cell differentiation - Cebus imitator (Panamanian white-faced capuchin)
KEGG pathway cimi04658
Class: Organismal Systems > Immune system

Immunity to different classes of microorganisms is orchestrated by separate lineages of effector T helper (TH)-cells, which differentiate from naive CD4+ precursor cells in response to cues provided by antigen presenting cells (APC) and include T helper type 1 (Th1) and Th2. Th1 cells are characterized by the transcription factor T-bet and signal transducer and activator of transcription (STAT) 4, and the production of IFN-gamma. These cells stimulate strong cell-mediated immune responses, particularly against intracellular pathogens. On the other hand, transcription factors like GATA-3 and STAT6 drive the generation of Th2 cells that produce IL-4, IL-5 and IL-13 and are necessary for inducing the humoral response to combat parasitic helminths (type 2 immunity) and isotype switching to IgG1 and IgE. The balance between Th1/Th2 subsets determines the susceptibility to disease states, where the improper development of Th2 cells can lead to allergy, while an overactive Th1 response can lead to autoimmunity.
